Clusters of the STRING functional association network
Organism: Halogeometricum borinquense DSM 11551

Mixed, incl. RNA 5-end processing, and Extracellular region: ADQ65829.1, ADQ65830.1, purO, ADQ66028.1, ADQ66029.1, ADQ66443.1, ADQ66444.1, ADQ66445.1, ADQ66447.1, ADQ66448.1, ADQ66614.1, rnp1, ADQ66811.1, ADQ66962.1, ADQ66963.1, ADQ66984.1, ADQ66985.1, ADQ66987.1, ADQ66988.1, ADQ66990.1, ADQ67141.1, gch3, rnp4, ADQ67640.1, ADQ67641.1, ADQ67840.1, rnp2, ADQ67843.1, rnp3, ADQ67845.1, ADQ67902.1, ADQ68135.1, ADQ68231.1, ADQ68232.1, ADQ68234.1, ADQ68247.1, ADQ68316.1, ADQ68390.1
Mixed, incl. RNA 5-end processing, and Extracellular region: ADQ65829.1, ADQ65830.1, purO, ADQ66028.1, ADQ66029.1, ADQ66443.1, ADQ66444.1, ADQ66445.1, ADQ66447.1, ADQ66448.1, ADQ66614.1, rnp1, ADQ66811.1, ADQ66962.1, ADQ66963.1, ADQ67141.1, gch3, rnp4, ADQ67640.1, ADQ67641.1, ADQ67840.1, rnp2, ADQ67843.1, rnp3, ADQ67845.1, ADQ67902.1, ADQ68135.1, ADQ68231.1, ADQ68232.1, ADQ68234.1, ADQ68247.1, ADQ68316.1, ADQ68390.1
Mixed, incl. RNA 5-end processing, and Calcineurin-like phosphoesterase domain, lpxH-type: ADQ65829.1, ADQ65830.1, purO, ADQ66614.1, rnp1, ADQ67141.1, gch3, rnp4, ADQ67640.1, ADQ67641.1, ADQ67840.1, rnp2, ADQ67843.1, rnp3, ADQ67845.1, ADQ67902.1, ADQ68231.1, ADQ68232.1, ADQ68234.1, ADQ68247.1, ADQ68316.1
Mixed, incl. Calcineurin-like phosphoesterase domain, lpxH-type, and Cyclohydrolase activity: ADQ65829.1, ADQ65830.1, purO, ADQ67141.1, gch3, ADQ67902.1, ADQ68231.1, ADQ68232.1, ADQ68234.1, ADQ68247.1, ADQ68316.1
Mixed, incl. PIN domain, and Adenylate cyclase activity: ADQ67141.1, gch3, ADQ67902.1, ADQ68247.1, ADQ68316.1
RNA 5-end processing, and Alpha/beta knot methyltransferases: ADQ66614.1, rnp1, rnp4, ADQ67640.1, ADQ67641.1, ADQ67840.1, rnp2, ADQ67843.1, rnp3, ADQ67845.1
Ribonuclease P complex: ADQ66614.1, rnp1, rnp4, rnp2, rnp3
Mixed, incl. Peptidase S8, subtilisin, Ser-active site, and NYN domain: ADQ66443.1, ADQ66444.1, ADQ66445.1, ADQ66447.1, ADQ66448.1, ADQ68135.1
Mixed, incl. mRNA binding, and NADPH-dependent FMN reductase: ADQ66984.1, ADQ66985.1, ADQ66987.1, ADQ66988.1, ADQ66990.1
Mixed, incl. Oxidoreductase activity, acting on a sulfur group of donors, and DNA synthesis: ADQ66272.1, ADQ66646.1, ADQ66665.1, ADQ66846.1, ADQ67458.1, ADQ67496.1, ADQ67805.1, ADQ67806.1, ADQ67807.1, ADQ68215.1, ADQ68300.1, secG, ADQ68304.1, ADQ68375.1
Oxidoreductase activity, acting on a sulfur group of donors, and DNA synthesis: ADQ66272.1, ADQ66646.1, ADQ66665.1, ADQ66846.1, ADQ67458.1, ADQ67496.1, ADQ68215.1, ADQ68375.1
Mixed, incl. Serine hydrolase activity, and DNA-binding: ADQ68083.1, ADQ68084.1, smc, ADQ68086.1, ADQ68087.1
Biosynthesis of amino acids: hisG, ADQ65826.1, hisI, hisA, hisB, ADQ65898.1, ADQ65901.1, ADQ66094.1, ADQ66260.1, thrB, ilvD, ADQ66667.1, trpE, trpF, trpD, ADQ66711.1, hisD, ADQ67296.1, ADQ67298.1, ADQ67299.1, ilvC, leuC, ADQ67303.1, ADQ67304.1, aroK, ADQ67476.1, ADQ67480.1, aroA, aroC, hisC, hisF, dapF, lysA, dapD, dapB, dapA, ADQ67958.1, aroD, aroB, aroA-2, trpA, trpB, trpC, aroE, ADQ68061.1, ADQ68062.1, ADQ68063.1, ADQ68120.1, ADQ68240.1, ADQ68277.1, ADQ68290.1, hisH, hisE, ADQ68355.1, ilvE
Phenylalanine, tyrosine and tryptophan biosynthesis, and Histidine biosynthesis: hisG, hisI, hisA, hisB, ADQ65901.1, ADQ66260.1, ADQ66667.1, trpE, trpF, trpD, hisD, aroK, ADQ67476.1, ADQ67480.1, aroA, aroC, hisC, hisF, aroD, aroB, aroA-2, trpA, trpB, trpC, aroE, ADQ68061.1, ADQ68062.1, ADQ68290.1, hisH, hisE
Phenylalanine, tyrosine and tryptophan biosynthesis: ADQ66260.1, ADQ66667.1, trpE, trpF, trpD, aroK, ADQ67476.1, ADQ67480.1, aroA, aroC, aroD, aroB, aroA-2, trpA, trpB, trpC, aroE, ADQ68061.1, ADQ68062.1, ADQ68290.1
Tryptophan biosynthesis: ADQ66667.1, trpE, trpF, trpD, trpA, trpB, trpC
Chorismate metabolic process, and Aromatic amino acid family biosynthetic process, prephenate pathway: aroK, ADQ67476.1, ADQ67480.1, aroA, aroC, aroD, aroB, aroA-2, aroE, ADQ68290.1
Chorismate biosynthetic process: aroK, aroA, aroC, aroD, aroE
Histidine biosynthesis: hisG, hisI, hisA, hisB, ADQ65901.1, hisD, hisC, hisF, hisH, hisE
Histidine biosynthesis: hisI, hisA, hisD, hisF, hisH
Valine, leucine and isoleucine biosynthesis, and Lysine biosynthesis: ADQ65826.1, ADQ65898.1, ADQ66094.1, thrB, ilvD, ADQ66711.1, ADQ67296.1, ADQ67298.1, ADQ67299.1, ilvC, leuC, ADQ67303.1, ADQ67304.1, dapF, lysA, dapD, dapB, dapA, ADQ67958.1, ADQ68063.1, ADQ68120.1, ADQ68240.1, ADQ68277.1, ADQ68355.1, ilvE
Valine, leucine and isoleucine biosynthesis, and Threonine synthase activity: ADQ65898.1, thrB, ilvD, ADQ67296.1, ADQ67298.1, ADQ67299.1, ilvC, leuC, ADQ67303.1, ADQ67304.1, ADQ67958.1, ADQ68063.1, ADQ68120.1, ADQ68240.1, ADQ68277.1, ADQ68355.1, ilvE
Valine, leucine and isoleucine biosynthesis: ilvD, ADQ67296.1, ADQ67298.1, ADQ67299.1, ilvC, leuC, ADQ67303.1, ADQ67304.1, ADQ68063.1, ADQ68120.1, ilvE
C5-Branched dibasic acid metabolism: ADQ67298.1, ADQ67299.1, ilvC, leuC, ADQ67303.1, ADQ67304.1
Threonine metabolic process, and Threonine synthase activity: ADQ65898.1, thrB, ADQ67958.1, ADQ68240.1, ADQ68277.1, ADQ68355.1
Diaminopimelate metabolic process: dapF, lysA, dapD, dapB, dapA
Arginine biosynthetic process, and RimK-like ATP-grasp domain: argG, argH, ADQ65783.1, ADQ65784.1, argC, lysZ, lysJ, lysK, ADQ65789.1, ADQ66050.1, ADQ67219.1, ADQ67846.1, ADQ68318.1
Arginine biosynthesis: argG, argH, argC, lysZ, lysJ
Ornithine metabolic process: lysK, ADQ65789.1, ADQ66050.1, ADQ67846.1, ADQ68318.1
Cysteine and methionine metabolism, and Sulfate assimilation: ahcY, ADQ65808.1, ADQ65809.1, ADQ65854.1, metXA, ADQ65857.1, ADQ65921.1, katG, ADQ66046.1, ADQ66799.1, ADQ66800.1, ADQ66807.1, ADQ66864.1, ADQ67132.1, ADQ67185.1, ADQ67370.1, ADQ67716.1, ADQ67808.1, ADQ67828.1, ADQ67829.1, ADQ68205.1, ADQ68486.1
Sulfur amino acid biosynthetic process, and Phenylalanine metabolism: ahcY, ADQ65854.1, metXA, ADQ65857.1, ADQ65921.1, katG, ADQ66799.1, ADQ66800.1, ADQ66807.1, ADQ67132.1, ADQ67185.1, ADQ67370.1, ADQ67716.1, ADQ67808.1
UROD/MetE-like superfamily, and Cysteine synthase activity: ahcY, ADQ66799.1, ADQ66800.1, ADQ66807.1, ADQ67370.1
Phenylalanine metabolism, and Cysteine synthase activity: ADQ65921.1, katG, ADQ67132.1, ADQ67185.1, ADQ67716.1, ADQ67808.1
Sulfur metabolism, and Nitrate metabolic process: ADQ65808.1, ADQ65809.1, ADQ66046.1, ADQ66864.1, ADQ67828.1, ADQ67829.1, ADQ68205.1, ADQ68486.1
Nucleoside monophosphate metabolic process, and Purine metabolism: surE, ADQ65676.1, upp, ADQ65924.1, ADQ65973.1, pyrC, pyrH, ADQ66099.1, ADQ66152.1, purQ, purS, purC, tmk, carB, ADQ66479.1, carA, guaAB, ADQ66557.1, deoC, ADQ66586.1, pyrF, ADQ66730.1, purF, ndk, udk, tdk, thyA, ADQ67027.1, purD, ADQ67213.1, ADQ67214.1, purM, pyrI, pyrB, surE-2, guaB, ADQ67581.1, purA, purE, purK, ADQ67724.1, ADQ67740.1, purL, ADQ67793.1, ADQ67818.1, ADQ67834.1, ADQ67835.1, ADQ67978.1, dcd, guaAA, ADQ68253.1, ADQ68377.1, ADQ68378.1, pyrE
Purine metabolism, and De novo UMP biosynthetic process: surE, ADQ65676.1, ADQ65924.1, ADQ65973.1, pyrC, ADQ66099.1, purQ, purS, purC, carB, ADQ66479.1, carA, guaAB, ADQ66586.1, pyrF, ADQ66730.1, purF, ndk, purD, purM, pyrI, pyrB, surE-2, guaB, ADQ67581.1, purA, purE, purK, ADQ67740.1, purL, ADQ67793.1, ADQ67818.1, ADQ67834.1, ADQ67835.1, ADQ67978.1, guaAA, ADQ68253.1, ADQ68377.1, ADQ68378.1, pyrE
Ribonucleoside monophosphate biosynthetic process, and Permease family: ADQ65924.1, pyrC, purQ, purS, purC, carB, ADQ66479.1, carA, ADQ66586.1, pyrF, purF, purD, purM, pyrI, pyrB, ADQ67581.1, purA, purE, purK, purL, ADQ67793.1, ADQ67834.1, ADQ67835.1, ADQ68377.1, pyrE
IMP metabolic process, and De novo UMP biosynthetic process: ADQ65924.1, pyrC, purQ, purS, purC, carB, carA, pyrF, purF, purD, purM, ADQ67581.1, purE, purK, purL, ADQ67834.1, ADQ67835.1, ADQ68377.1, pyrE
IMP metabolic process: purQ, purS, purC, purF, purD, purM, purE, purK, purL, ADQ67834.1, ADQ67835.1
Purine nucleobase biosynthetic process, and Cytidine deaminase-like: purQ, purF, purD, purM, ADQ67835.1
